Organism: Roseitalea porphyridii MA7-20, genome GCF_004331955.1 (Alphaproteobacteria); 11 of 11 orthologous groups of one pathway present.

- MurA, UDP-N-acetylglucosamine enolpyruvyl transferase (COG0766; EC 2.5.1.7): E0E05_RS04085 (WP_131615562.1, 419 aa), E0E05_RS13415 (WP_131617180.1, 429 aa)
- MurB, UDP-N-acetylmuramate dehydrogenase (COG0812; 1.3.1.98): E0E05_RS13305 (WP_131617162.1, 324 aa)
- MurC, UDP-N-acetylmuramate-alanine ligase (COG0773; EC 6.3.2.8): E0E05_RS13310 (WP_131617163.1, 470 aa)
- MurD, UDP-N-acetylmuramoylalanine-D-glutamate ligase (COG0771; EC 6.3.2.9): E0E05_RS13335 (WP_131617167.1, 449 aa)
- MurE, UDP-N-acetylmuramyl tripeptide synthase (COG0769; EC 6.3.2.13): E0E05_RS13350 (WP_131617169.1, 484 aa)
- MurF, UDP-N-acetylmuramyl pentapeptide synthase (COG0770; EC 6.3.2.10): E0E05_RS13345 (WP_131618035.1, 477 aa)
- Rfe, UDP-N-acetylmuramyl pentapeptide phosphotransferase/UDP-N-acetylglucosamine-1-phosphate transferase (COG0472; EC 2.7.8.13): E0E05_RS13340 (WP_131617168.1, 360 aa)
- MurG, UDP-N-acetylglucosamine:LPS N-acetylglucosamine transferase (COG0707; EC 2.4.1.227): E0E05_RS13315 (WP_131617164.1, 373 aa)
- MurI, Glutamate racemase (COG0796; EC 5.1.1.3): E0E05_RS10480 (WP_131616659.1, 270 aa)
- DdlA, D-alanine-D-alanine ligase (COG1181; EC 6.3.2.4): E0E05_RS13245 (WP_131617152.1, 308 aa), E0E05_RS15095 (WP_244598082.1, 580 aa)
- Alr, Alanine racemase (COG0787; EC 5.1.1.1): E0E05_RS06440 (WP_131615972.1, 379 aa)

Pathway or system: Mureine biosynthesis.
